Lipoteichoic acid biosynthesis in Listeria fleischmannii 1991

Class: Cell wall biogenesis. Proteins placed by automatic annotation (unreviewed entries).

Member: D-alanine--[D-alanyl-carrier protein] ligase (EC 6.2.1.54). Genes: dltA (X560_1925, A0A0J8GCJ8)
  holo-[D-alanyl-carrier protein] + D-alanine + ATP = D-alanyl-[D-alanyl-carrier protein] + AMP + diphosphate [RHEA:55132]
Other members. Genes: dltC (X560_1923, A0A0J8G7R6), X560_1924 (A0A0J8GD48), X560_1922 (A0A0J8J309)
